Organism: Carboxydocella thermautotrophica DSM 16521. Proteins placed by automatic annotation (unreviewed entries).

Sub-pathway: N(2)-acetyl-L-ornithine from L-glutamate
Step 1 of 4: amino-acid N-acetyltransferase (EC 2.3.1.1); glutamate N-acetyltransferase (EC 2.3.1.35). Genes: argJ (SAMN02745885_01900, A0A1T4R377)
  L-glutamate + acetyl-CoA = N-acetyl-L-glutamate + CoA + H(+) [RHEA:24292]
  N(2)-acetyl-L-ornithine + L-glutamate = N-acetyl-L-glutamate + L-ornithine [RHEA:15349]
Step 2 of 4: acetylglutamate kinase (EC 2.7.2.8). Genes: argB (SAMN02745885_01901, A0A1T4R2I8)
  N-acetyl-L-glutamate + ATP = N-acetyl-L-glutamyl 5-phosphate + ADP [RHEA:14629]
Step 3 of 4: N-acetyl-gamma-glutamyl-phosphate reductase (EC 1.2.1.38). Genes: argC (SAMN02745885_01899, A0A1T4R2F5)
  N-acetyl-L-glutamate 5-semialdehyde + phosphate + NADP(+) = N-acetyl-L-glutamyl 5-phosphate + NADPH + H(+) [RHEA:21588]
Step 4 of 4: acetylornithine transaminase (EC 2.6.1.11). Genes: argD (SAMN02745885_01902, A0A1T4R2C5)
  N(2)-acetyl-L-ornithine + 2-oxoglutarate = N-acetyl-L-glutamate 5-semialdehyde + L-glutamate [RHEA:18049]

Sub-pathway: carbamoyl phosphate from bicarbonate
Step 1 of 1: carbamoyl-phosphate synthase (glutamine-hydrolyzing) (EC 6.3.5.5). Genes: carA (SAMN02745885_00757, A0A1T4MXZ3), carA (SAMN02745885_01908, A0A1T4R2R0)
  hydrogencarbonate + L-glutamine + 2 ATP + H2O = carbamoyl phosphate + L-glutamate + 2 ADP + phosphate + 2 H(+) [RHEA:18633]
  L-glutamine + H2O = L-glutamate + NH4(+) [RHEA:15889]
Step 1 of 1: carbamoyl-phosphate synthase (glutamine-hydrolyzing) (EC 6.3.5.5); carbamoyl-phosphate synthase (ammonia) (EC 6.3.4.16). Genes: carB (SAMN02745885_00756, A0A1T4MY15), carB (SAMN02745885_01909, A0A1T4R2B5)
  hydrogencarbonate + L-glutamine + 2 ATP + H2O = carbamoyl phosphate + L-glutamate + 2 ADP + phosphate + 2 H(+) [RHEA:18633]
  hydrogencarbonate + NH4(+) + 2 ATP = carbamoyl phosphate + 2 ADP + phosphate + 2 H(+) [RHEA:18029]

Sub-pathway: L-arginine from L-ornithine and carbamoyl phosphate
Step 2 of 3: argininosuccinate synthase (EC 6.3.4.5). Genes: argG (SAMN02745885_01912, A0A1T4R2E1)
  L-citrulline + L-aspartate + ATP = 2-(N(omega)-L-arginino)succinate + AMP + diphosphate + H(+) [RHEA:10932]
Step 3 of 3: argininosuccinate lyase (EC 4.3.2.1). Genes: argH (SAMN02745885_01913, A0A1T4R3H0)
  2-(N(omega)-L-arginino)succinate = fumarate + L-arginine [RHEA:24020]

Not placed at a step:
Other members. Genes: argR (SAMN02745885_00914, A0A1T4NHK5)

Pathway: L-arginine biosynthesis (amino-acid biosynthesis) in Carboxydocella thermautotrophica DSM 16521.
